Dimethylallyl diphosphate biosynthesis in Strongyloides ratti

Class: Isoprenoid biosynthesis. Proteins placed by automatic annotation (unreviewed entries).

Sub-pathway: dimethylallyl diphosphate from isopentenyl diphosphate
Step 1 of 1: isopentenyl-diphosphate Delta-isomerase (EC 5.3.3.2). Genes: SRAE_2000210700 (A0A090LH32)
  isopentenyl diphosphate = dimethylallyl diphosphate [RHEA:23284]
